Ensifer adhaerens Casida A-T305

Carbohydrate-active enzymes of this genome, by CAZy family (locus or protein name [GenBank protein]).
Taxonomy ID: 106592
Lineage: cellular organisms; Bacteria; Pseudomonadati; Pseudomonadota; Alphaproteobacteria; Hyphomicrobiales; Rhizobiaceae; Sinorhizobium/Ensifer group; Ensifer
Glycoside Hydrolases (GH) in 61 proteins; GlycosylTransferases (GT) in 72 proteins; Polysaccharide Lyases (PL) in 1 proteins; Carbohydrate Esterases (CE) in 4 proteins; Carbohydrate-Binding Modules (CBM) in 9 proteins

GH1
  P4B07_15915 [WFP90033.1]
GH2
  P4B07_08660 [WFP92413.1]
  P4B07_21070 [WFP93731.1]
GH3
  P4B07_06535 (NagZ) [WFP92024.1]
  P4B07_03035 [WFP91369.1]
  P4B07_21560 [WFP93826.1]
GH4
  P4B07_27140 [WFP93396.1]
  P4B07_27115 [WFP93391.1]
GH5
  P4B07_20250 [WFP93579.1]
GH8
  P4B07_21720 [WFP94303.1]
GH13
  P4B07_01580 [WFP91099.1]
  P4B07_12555 [WFP89399.1]
GH16
  P4B07_24335 [WFP94341.1]
  P4B07_23695 [WFP94215.1]
GH19
  P4B07_13980 [WFP89665.1]
  P4B07_14730 [WFP89806.1]
  P4B07_09375 [WFP92548.1]
GH20
  P4B07_22835 [WFP94055.1]
  P4B07_20975 [WFP93712.1]
GH23
  P4B07_11200 [WFP89144.1]
  P4B07_10625 [WFP89036.1]
  P4B07_11175 [WFP89139.1]
  P4B07_04010 [WFP91550.1]
  P4B07_07255 [WFP92144.1]
  P4B07_22000 [WFP93906.1]
GH24
  P4B07_30660 [WFP95393.1]
GH25
  P4B07_27095 [WFP93387.1]
  P4B07_11230 [WFP89148.1]
  P4B07_02505 [WFP91275.1]
GH26
  P4B07_16200 [WFP90087.1]
  P4B07_11880 [WFP89274.1]
GH28
  P4B07_31015 [WFP95458.1]
GH32
  P4B07_28445 [WFP95011.1]
GH33
  P4B07_33100 [WFP94642.1]
GH42
  P4B07_26120 [WFP93209.1]
GH43+CBM91
  P4B07_08615 [WFP92404.1]
GH63
  P4B07_26130 [WFP93211.1]
GH73
  P4B07_14750 [WFP89810.1]
GH88
  P4B07_31650 [WFP94371.1]
GH94
  P4B07_28600 [WFP95038.1]
GH102
  P4B07_18010 [WFP90426.1]
GH103
  P4B07_18955 [WFP90601.1]
  P4B07_17835 [WFP90392.1]
  P4B07_11235 [WFP89149.1]
  P4B07_15460 [WFP89945.1]
GH105
  P4B07_31020 [WFP95459.1]
GH144
  P4B07_07475 [WFP92185.1]
  P4B07_11860 [WFP89270.1]
  P4B07_28595 [WFP95037.1]
GH148
  P4B07_22190 [WFP94312.1]
GH154
  P4B07_31675 [WFP94375.1]
GHnc
  P4B07_24820 [WFP92980.1]
  P4B07_01450 [WFP91073.1]
  P4B07_11945 [WFP89285.1]
  P4B07_34555 [WFP94899.1]
GT1
  P4B07_22070 [WFP93918.1]
  P4B07_22080 [WFP93920.1]
GT2
  P4B07_19435 [WFP90692.1]
  P4B07_24310 [WFP92888.1]
  P4B07_25270 [WFP93060.1]
  P4B07_24350 [WFP92895.1]
  P4B07_24355 [WFP92896.1]
  P4B07_06805 [WFP92066.1]
  P4B07_24320 [WFP92890.1]
  P4B07_03930 [WFP91536.1]
  P4B07_09540 [WFP92717.1]
  P4B07_01170 [WFP91018.1]
  P4B07_24430 [WFP92911.1]
  P4B07_01525 [WFP91088.1]
  P4B07_07300 [WFP92152.1]
  P4B07_24345 [WFP92894.1]
  P4B07_16210 [WFP90089.1]
  P4B07_28280 [WFP94986.1]
  P4B07_21710 (BcsA) [WFP93854.1]
  P4B07_22185 [WFP93939.1]
GT2+GT4
  P4B07_24395 [WFP92904.1]
GT4
  P4B07_25335 [WFP93073.1]
  P4B07_04890 [WFP91717.1]
  P4B07_04875 [WFP91714.1]
  P4B07_25180 [WFP93044.1]
  P4B07_07310 [WFP92154.1]
  P4B07_24440 [WFP92913.1]
  P4B07_07305 [WFP92153.1]
  P4B07_15775 [WFP90005.1]
  P4B07_24120 [WFP92857.1]
  P4B07_25225 [WFP93052.1]
  P4B07_24405 [WFP92906.1]
  P4B07_24455 [WFP92916.1]
  P4B07_25185 [WFP93045.1]
  P4B07_22075 [WFP93919.1]
  P4B07_22170 [WFP93937.1]
  P4B07_22010 [WFP93907.1]
  P4B07_22175 [WFP94311.1]
  P4B07_34385 (GlF) [WFP94870.1]
  P4B07_25235 [WFP94258.1]
GT4+GH1
  P4B07_34395 [WFP94871.1]
GT5
  P4B07_15645 (GlgA) [WFP89979.1]
GT8
  P4B07_03175 [WFP91394.1]
  P4B07_15090 [WFP89877.1]
GT19
  P4B07_06450 (LpxB) [WFP92008.1]
GT25
  P4B07_08540 [WFP92389.1]
GT26
  P4B07_01535 [WFP91090.1]
GT28
  P4B07_11115 (MurG) [WFP89128.1]
GT30
  P4B07_02185 (WaaA) [WFP91215.1]
GT35
  P4B07_15630 [WFP92764.1]
GT41
  P4B07_01410 [WFP91065.1]
GT42+GT8
  P4B07_24485 [WFP92922.1]
GT51
  P4B07_05420 [WFP91816.1]
  P4B07_18665 [WFP90545.1]
  P4B07_03765 [WFP91504.1]
  P4B07_17590 (MtgA) [WFP90345.1]
  P4B07_27245 [WFP93417.1]
  P4B07_31115 [WFP95475.1]
  P4B07_22520 (PbpC) [WFP93997.1]
GT83
  P4B07_03925 [WFP91535.1]
GT84+GH189+GH94
  P4B07_17670 (NdvB) [WFP90360.1]
GT107
  P4B07_24645 [WFP92946.1]
  P4B07_24680 [WFP92953.1]
  P4B07_24605 [WFP94253.1]
GT119
  P4B07_11120 (FtsW) [WFP89129.1]
GTnc
  P4B07_24450 [WFP92915.1]
  P4B07_15770 [WFP90004.1]
  P4B07_02340 [WFP91245.1]
  P4B07_24340 [WFP92893.1]
  P4B07_34380 [WFP94869.1]
PL1
  P4B07_25330 [WFP93072.1]
CE4
  P4B07_12685 (PuuE) [WFP89424.1]
  P4B07_22420 (PuuE) [WFP93980.1]
CE9
  P4B07_18765 (NagA) [WFP90565.1]
CE11
  P4B07_11065 (LpxC) [WFP89118.1]
CBM4+GH9
  P4B07_12535 [WFP89395.1]
CBM48+GH13
  P4B07_15655 (GlgX) [WFP89981.1]
  P4B07_15635 (GlgB) [WFP89977.1]
CBM50
  P4B07_18205 (LysM) [WFP90463.1]
  P4B07_04285 [WFP91604.1]
  P4B07_15430 [WFP89939.1]
CBM50+CBM50
  P4B07_06590 [WFP92035.1]
CBMnc
  P4B07_31905 [WFP94416.1]